Organism: Caballeronia mineralivorans PML1(12). Proteins placed by automatic annotation (unreviewed entries).

Member: anhydro-N-acetylmuramic acid kinase (EC 2.7.1.170). Genes: anmK (EOS_29205, A0A0J1CQC8)
  1,6-anhydro-N-acetyl-beta-muramate + ATP + H2O = N-acetyl-D-muramate 6-phosphate + ADP + H(+) [RHEA:24952]
Member: UDP-N-acetylmuramate L-alanyl-gamma-D-glutamyl-meso-2,6-diaminoheptanedioate ligase (EC 6.3.2.45). Genes: mpl (EOS_03585, A0A0J1D4H1)
  UDP-N-acetyl-alpha-D-muramate + L-alanyl-gamma-D-glutamyl-meso-2,6-diaminopimelate + ATP = UDP-N-acetyl-alpha-D-muramoyl-L-alanyl-gamma-D-glutamyl-meso-2,6-diaminopimelate + ADP + phosphate + H(+) [RHEA:29563]
Other members. Genes: nagZ (EOS_01070, A0A0J1D5N5)

Pathway: peptidoglycan recycling (cell wall biogenesis) in Caballeronia mineralivorans PML1(12).
